Fatty acid biosynthesis in Halopseudomonas xinjiangensis

Class: Lipid metabolism. Proteins placed by automatic annotation (unreviewed entries).

Member: enoyl-[acyl-carrier-protein] reductase (NADH) (EC 1.3.1.9). Genes: SAMN05216421_1463 (A0A1H1RXL6)
  a 2,3-saturated acyl-[ACP] + NAD(+) = a (2E)-enoyl-[ACP] + NADH + H(+) [RHEA:10240]
Member: 3-hydroxyacyl-[acyl-carrier-protein] dehydratase (EC 4.2.1.59); trans-2-decenoyl-[acyl-carrier-protein] isomerase (EC 5.3.3.14). Genes: fabA (SAMN05216421_0947, A0A1H1PME8)
  a (3R)-hydroxyacyl-[ACP] = a (2E)-enoyl-[ACP] + H2O [RHEA:13097]
  (3R)-hydroxydecanoyl-[ACP] = (2E)-decenoyl-[ACP] + H2O [RHEA:41860]
  (2E)-decenoyl-[ACP] = (3Z)-decenoyl-[ACP] [RHEA:23568]
Member: 3-oxoacyl-[acyl-carrier-protein] reductase (EC 1.1.1.100). Genes: SAMN05216421_1379 (A0A1H1RLN8)
  a (3R)-hydroxyacyl-[ACP] + NADP(+) = a 3-oxoacyl-[ACP] + NADPH + H(+) [RHEA:17397]
Member: beta-ketoacyl-[acyl-carrier-protein] synthase I (EC 2.3.1.41). Genes: SAMN05216421_0946 (A0A1H1PM90)
  a fatty acyl-[ACP] + malonyl-[ACP] + H(+) = a 3-oxoacyl-[ACP] + holo-[ACP] + CO2 [RHEA:22836]
  (3Z)-decenoyl-[ACP] + malonyl-[ACP] + H(+) = 3-oxo-(5Z)-dodecenoyl-[ACP] + holo-[ACP] + CO2 [RHEA:54940]
Member: beta-ketoacyl-[acyl-carrier-protein] synthase I (EC 2.3.1.41); beta-ketoacyl-[acyl-carrier-protein] synthase II (EC 2.3.1.179). Genes: SAMN05216421_1377 (A0A1H1RJA6)
  a fatty acyl-[ACP] + malonyl-[ACP] + H(+) = a 3-oxoacyl-[ACP] + holo-[ACP] + CO2 [RHEA:22836]
  (9Z)-hexadecenoyl-[ACP] + malonyl-[ACP] + H(+) = 3-oxo-(11Z)-octadecenoyl-[ACP] + holo-[ACP] + CO2 [RHEA:55040]
Other members. Genes: SAMN05216421_0406 (A0A1H1M9H0), acpP (SAMN05216421_1378, A0A1H1RJI8)
